A KEGG organism pathway
Organism: Saccharothrix sp. 6-C (Prokaryotes > Bacteria > Actinomycetota > Saccharothrix)
Projected from a reference pathway through KEGG orthologs, so not all of it need apply to this organism.
Only part of this genome's gene assignments is listed here.

Reactions
  Chloroacetaldehyde => Chloroacetic acid. Chloroacetaldehyde + NAD+ + H2O <=> Chloroacetic acid + NADH + H+ (R05286, EC 1.2.1.3). Catalysed by aldehyde dehydrogenase (NAD+): IOD16_32685.
  trans-3-Chloroallyl aldehyde => trans-3-Chloroacrylic acid. trans-3-Chloroallyl aldehyde + H2O <=> trans-3-Chloroacrylic acid + 2 H+ (R05237, EC 1.2.1.3). Catalysed by aldehyde dehydrogenase (NAD+): IOD16_32685.
  cis-3-Chloroallyl aldehyde => cis-3-Chloroacrylic acid. cis-3-Chloroallyl aldehyde + H2O <=> cis-3-Chloroacrylic acid + 2 H+ (R05238, EC 1.2.1.3). Catalysed by aldehyde dehydrogenase (NAD+): IOD16_32685.

The pathway described above: Chloroalkane and chloroalkene degradation - Saccharothrix sp. 6-C
KEGG pathway sacx00625
Class: Metabolism > Xenobiotics biodegradation and metabolism
